Hydrolases: acting on peptide bonds (peptidases) (EC 3.4) in the metabolic network seed_Seed272561_1 of Chlamydia trachomatis serovar D (strain ATCC VR-885 / DSM 19411 / UW-3/Cx)

- RXN0-6974.c (rxn12635): glycyl-L-methionine + H2O <=> glycine + L-methionine [cytoplasm]. Genes: peg.871 or peg.46. EC 3.4.13.18
- RXN0-6976.c (rxn12639): L-alanine + L-glutamine <=> L-alanyl-L-glutamine + H2O [cytoplasm]. Genes: peg.871 or peg.46. EC 3.4.13.18
- RXN0-6977.c (rxn12641): L-alanine + glycine <=> L-alanylglycine + H2O [cytoplasm]. Genes: peg.871 or peg.46. EC 3.4.11.1, 3.4.11.2, 3.4.13.18, 3.4.13.19
- RXN0-6978.c (rxn12642): L-alanine + L-histidine <=> L-alanyl-L-histidine + H2O [cytoplasm]. Genes: peg.871 or peg.46. EC 3.4.13.18
- RXN0-6983.c (rxn12646): glycyl-L-glutamine + H2O <=> glycine + L-glutamine [cytoplasm]. Genes: peg.871 or peg.46. EC 3.4.13.18
- Gly-Cys aminopeptidase (rxn12844): glycine + L-cysteine <=> Gly-Cys + H2O [cytoplasm]. Genes: peg.871 or peg.46. EC 3.4.11.2
- Gly-Try aminopeptidase (rxn12847): L-tyrosine + glycine <=> Gly-Tyr + H2O [cytoplasm]. Genes: peg.871 or peg.46. EC 3.4.11.2
- Gly-Phe aminopeptidase (rxn12846): glycine + L-phenylalanine <=> Gly-Phe + H2O [cytoplasm]. Genes: peg.871 or peg.46. EC 3.4.11.2
- RXN0-6975.c (rxn12633): L-alanine + L-aspartate <=> L-alanyl-L-aspartate + H2O [cytoplasm]. Genes: peg.871 or peg.46. EC 3.4.13.18
- RXN0-6979.c (rxn12643): L-alanine + L-leucine <=> L-alanyl-L-leucine + H2O [cytoplasm]. Genes: peg.871 or peg.46. EC 3.4.13.18
- RXN0-6987.c (rxn12637): L-aspartate + glycine <=> glycyl-L-aspartate + H2O [cytoplasm]. Genes: peg.871 or peg.46. EC 3.4.13.18
- Gly-Leu aminopeptidase (rxn12845): L-leucine + glycine <=> glycyl-L-leucine + H2O [cytoplasm]. Genes: peg.871 or peg.46. EC 3.4.11.2
- L-cysteinylglycine dipeptidase (rxn00650): L-cysteinylglycine + H2O <=> glycine + L-cysteine [cytoplasm]. Genes: peg.871 or peg.46. EC 3.4.11.1, 3.4.11.2, 3.4.11.23, 3.4.13.18
